Phosphatidylinositol signaling pathway in Neotoma lepida

Class: Signal transduction. Proteins placed by automatic annotation (unreviewed entries).

Member. Genes: A6R68_23728 (A0A1A6HX32)
  1D-myo-inositol 1,3,4-trisphosphate + H2O = 1D-myo-inositol 1,3-bisphosphate + phosphate [RHEA:43392]
  1D-myo-inositol 3,4-bisphosphate + H2O = 1D-myo-inositol 3-phosphate + phosphate [RHEA:43388]
